A pathway in Pan troglodytes.

Interactions (the order is not curated; it follows the arrows of the diagram):
1. 3' leads to 3'; 5'
2. 3'; 5' leads to 5'
3. iPo; Primary RNA transcript; 3'; Rngtt (capping enzyme); Rnmt (methyltransferase); 5'; 5'; 3'; 5'; Polr2a leads to 5' G cap; pre-mRNA; hnRNPs; 3'
4. 5' G cap; pre-mRNA; hnRNPs; 3' leads to U2 snRNP
5. (PRPF4, U4 snRNA, SNU13) -- snRNP Sm core complex
6. (Rnu6 RNA, SNU13, PRPF4, LSM2) -- snRNP Sm core complex
7. (PRPF6, SNRNP40, U5 snRNA, TXNL4A) -- snRNP Sm core complex
8. (SNU13, LSM2, PRPF8, EFTUD2) -- snRNP Sm core complex
9. SR-binding sites leads to Regulation of Alternative Splicing
10. Kinases Phosphorylating RS domains? leads to SR-kinases

Also drawn, without a connecting line: (U2AF1 (LOC748339), U2AF2); (SF3A2, SF3A1, SF3A3); (SF3B5, SF3B3, SF3B2, SF3B4, SF3B1); (SRSF9, SRSF1, SRSF6, SRSF3, SRSF2, SRSF5, SRSF7); (SNRPA1, SNRPB2); (RNGTT, SUPT5H, POLR2A, RNMT); (SNRPD3, SNRPD1 (LOC107976721), SNRPD2, SNRPF, SNRPE, SNRPG, SNRPB); (CSTF3, CSTF2, CSTF2T, CSTF1); (HNRNPM, HNRPA1LK1 (HNRNPA1), HNRNPA2B1, HNRNPR, HNRPH2, HNRNPU, HNRPA3P1, HNRPK (LOC737444), HNRNPD, HNRNPAB, HNRNPC, HNRNPL, RBMX, HNRPH1); (NCBP2, NCBP1); (CPSF3, CPSF4, CPSF2, CPSF1); (U1 snRNA, SNRNP70, SNRPA); NUDT21; PABPN1; CLP1; PAPOLA; DHX9; FUS; RBM5; METTL3; NSEP1 (LOC452975); CD2BP2; SUGP1; SMC1A; U2; SRSF4; CDC40; ATP; DNAJC8; DHX38; PRPF8; PHF5A; PTBP1; CLK1; DDX1; DICER1; CLK2; DDX20; CLK3; DHX8; PRPF18; CLK4; DHX15; CELF1; PRPF4B (PRP4K); DHX16; RBM39; SRPK1; NONO; SRPK2; XRN2; CELF4; PSKH1; SPOP; CELF2; PRPF3; PTBP2; PRPF40A; PPM1G; RBM17; PRMT1; LSM7; SFSWAP; PRMT2; SNRPN; TRA2B; PCBP2; NXF1; SREK1; SFPQ; SUGP2; CLASRP; TMED10; RNPS1; SRSF10; SRRM1; FAM177A1

Genes and proteins (125): PRPF4, SNRPA1, RBM17, SNRPD3, NCBP2, DNAJC8, RNGTT, LOC107976721, SF3A2, SNRPD2, XRN2, DHX16, HNRNPM, HNRNPA1, CELF2, SPOP, HNRNPA2B1, PHF5A, SF3B5, HNRNPR, PRPF6, LOC452975, SRSF9, SUGP1, SNU13, SF3B3, PRPF40A, PSKH1, SNRPB2, HNRPH2, SNRNP40, HNRNPU, PCBP2, LSM7, DDX1, SRPK1, LOC748339, TRA2B, SRPK2, LOC737444, SUPT5H, FAM177A1, PRP4K, CELF1, SRSF1, CLP1, SNRPF, METTL3, SRSF6, NXF1, SF3B2, SFPQ, RBM5, PRPF3, SRSF10, CSTF3, PAPOLA, HNRNPD, CPSF3, HNRNPAB, CLASRP, POLR2A, DICER1, U2, PRMT1, CPSF4, SFSWAP, SRSF3, SF3A1, CD2BP2, LSM2, TMED10, CPSF2, CPSF1, SRSF2, PPM1G, NUDT21, SF3B4, CSTF2, DHX38, HNRNPC, SREK1, SRSF4, CLK2, PRPF8, SF3A3, SNRPN, CLK4, SF3B1, PRMT2, DDX20, NONO, CELF4, SRSF5, PRPF18, CSTF2T, PTBP1, CSTF1, HNRNPL, U2AF2, SRSF7, DHX9, SUGP2, SRRM1, RNMT, SNRPE, CDC40, SNRPG, RBMX, SNRPB, SMC1A, SNRNP70, TXNL4A, NCBP1, DHX8, CLK1, CLK3, PTBP2, EFTUD2, RBM39, SNRPA, HNRPH1, FUS, RNPS1, DHX15

Metabolites: GMP (CAS 85-32-5), ATP (CAS 1927-31-7)

Pathway name: mRNA processing
Pan troglodytes pathway, WikiPathways WP411
This pathway was inferred from Homo sapiens pathway WP411.gpml (WP411_r137478) with a 94.0% conversion rate.
Classified as: transcription pathway; spliceosome pathway

This process describes the conversion of precursor messenger RNA into mature messenger RNA (mRNA). 
The pre-mRNA molecule undergoes three main modifications. These modifications are 5' capping, 3' polyadenylation, and RNA splicing, which occur in the cell nucleus before the RNA is translated.

5' Capping: Capping of the pre-mRNA involves the addition of 7-methylguanosine (m7G) to the 5' end. The cap protects the 5' end of the primary RNA transcript from attack by ribonucleases that have specificity to the 3'5' phosphodiester bonds.

3' Processing: The pre-mRNA processing at the 3' end of the RNA molecule involves cleavage of its 3' end and then the addition of about 200 adenine residues to form a poly(A) tail. As the poly(A) tails is synthesised, it binds multiple copies of poly(A) binding protein, which protects the 3'end from ribonuclease digestion.

Splicing: RNA splicing is the process by which introns, regions of RNA that do not code for protein, are removed from the pre-mRNA and the remaining exons connected to re-form a single continuous molecule. 

Description adapted from Wikipedia: http://en.wikipedia.org/wiki/Post-transcriptional_modification

Pathway adapted from http://www.reactome.org.

Proteins on this pathway have targeted assays available via the CPTAC Assay Portal.

Diagram labels: Note: New participating members shown at each step; right click on blue text for detailed information; (1); mRNA Capping; (2); Processing of Intron-Containing Pre-mRNA; (3); mRNA 3'-end processing; CPSF; CstF; (2c); mRNA splicing (major pathway); CF I; Poly(A)-binding protein II; Formation of the Spliceosomal E complex; CF II; U1 snRNP; Poly(A) polymerase alpha; (2a); Internal methylation of mRNA; U2AF; RNA helicase A; Cap Binding; Serine/Argenine Rich Proteins(SR); Additional Factors; mRNA polyadenylation; Cleavage of mRNA at the 3'-end; Methylation of mRNA; snRNP Sm core complex; Cleavage at the 3'-Splice-Site and Exon Ligation; Poly(A)pb II; Poly(A) pol; (2b); Formation of pre-mRNPs; degraded; heterogeneous nuclear ribonucleoproteins; exon 1; exon 2; AAAAAAA; Spt5; Formation of the Spliceosomal A complex; YYYY; U2 snRNP; SR-proteins; U2 snRNPs; splicing factor SF3B; CFI; splicing factor SF3A; RNA helicase; SF3b14b; Accessory Proteins; SR protein kinases; splicesome associated helicases; RNAi pathway; Formation of the Spliceosomal B complex; U4:U5:U6 tri-snRNP complex; Lariat Formation and 5'-Splice Site Cleavage; Misc.; U4 snRNP; U6 snRNP; U5 snRNP; mRNA splice site selection; SR protein phosphatases; Formation of the active Spliceosomal C complex; hnRNP regulators; Additional SR proteins; U4/U6; SR-binding sites; Putative Alternative Splicing Regulators; SR-phosphatases; intron; Formation of the Spliceosomal C complex; SR-repressor proteins
Notes on components:
- U4 snRNA: GenBank sequence: M10328, M18004
- Rnu6 RNA: GenBank sequence: M10329
- SRSF9: PMID: 12738786, PMID: 12024014 (associated with hnRNP A1 splicing)
- SUGP1: inferred from: SURP 2, G patch protein, UniProt:O60378
- PSKH1: PMID: 12466556
- SRPK1: PMID: 12773558
- SRPK2: PMID: 12773558
- FAM177A1: PMID: 14729963
- SRSF1: Antagonist splicing factor
- U5 snRNA: GenBank sequence: AB021173
- U1 snRNA: GenBank sequence: J00645
- SRSF10: FUSI MOUSE PMID: 11684676
- U2: GenBank sequence: K00027
- PPM1G: PMID: 12773558
- SREK1: PMID: 14559993. SRrp86 is a unique member of the SR protein superfamily containing one RNA recognition motif and two serine-arginine (SR)-rich domains separated by an unusual glutamic acid-lysine (EK)-rich region. Previously, we showed that SRrp86 could regulate alternative splicing by both positively and negatively modulating the activity of other SR proteins and that the unique EK domain could inhibit both constitutive and alternative splicing. These functions were most consistent with the model in which SRrp86 functions by interacting with and thereby modulating the activity of target proteins. To identify the specific proteins that interact with SRrp86, we used a yeast two-hybrid library screen and immunoprecipitation coupled to mass spectrometry. We show that SRrp86 interacts with all of the core SR proteins, as well as a subset of other splicing regulatory proteins, including SAF-B, hnRNP G, YB-1, and p72. In contrast to previous results that showed activation of SRp20 by SRrp86, we now show that SAF-B, hnRNP G, and 9G8 all antagonize the activity of SRrp86. Overall, we conclude that not only does SRrp86 regulate SR protein activity but that it is, in turn, regulated by other splicing factors to control alternative splice site selection.
- RNPS1: PMID: 14729963
References:
- Carmody SR et al. (2009) mRNA nuclear export at a glance. J Cell Sci. PMID 19494120